Mycolic acid biosynthesis - Chlamydia buteonis
KEGG pathway cbue00074
Organism: Chlamydia buteonis (Prokaryotes > Bacteria > Chlamydiota > Chlamydia)
Derived from the reference map by orthology, which does not show that the pathway is active here.
Class: Metabolism > Lipid metabolism

Reactions:
* Malonyl-CoA + Acyl-carrier protein => Malonyl-[acyl-carrier protein]. Malonyl-CoA + Acyl-carrier protein <=> CoA + Malonyl-[acyl-carrier protein] (R01626, EC 2.3.1.39). Catalysed by [acyl-carrier-protein] S-malonyltransferase: fabD (HBN95_03080).
* Apo-[acyl-carrier protein] => Acyl-carrier protein. CoA + Apo-[acyl-carrier protein] <=> Adenosine 3',5'-bisphosphate + Acyl-carrier protein (R01625, EC 2.7.8.7). Catalysed by holo-[acyl-carrier protein] synthase: HBN95_03160.

Other genes on the map:
* acpP (HBN95_03070): acyl carrier protein [K02078]
